# Fluorobenzoate degradation - Mixta theicola
KEGG pathway mthi00364
Organism: Mixta theicola (Prokaryotes > Bacteria > Enterobacteria > Mixta)
Genes are placed on KEGG's reference pathway by orthology. The organism may not use every step.
Class: Metabolism > Xenobiotics biodegradation and metabolism

Reactions:
- 5-Fluoromuconolactone => 2-Maleylacetate. 5-Fluoromuconolactone + H2O <=> 2-Maleylacetate + Hydrofluoric acid (R08120, EC 3.1.1.45). Catalysed by carboxymethylenebutenolidase: clcD (C7M52_03826).
- 4-Fluoromuconolactone => 2-Maleylacetate. 4-Fluoromuconolactone + H2O <=> 2-Maleylacetate + Hydrofluoric acid (R08121, EC 3.1.1.45). Catalysed by carboxymethylenebutenolidase: clcD.
